Photosynthesis > photophosphorylation > ATP synthase complex > membrane CF0 subcomplex > subunit b
Acer truncatum, MapMan bin assignment (PLAZA 5.0)

Identifier: 1.1.9.1.2
Parent bin: Photosynthesis > photophosphorylation > ATP synthase complex > membrane CF0 subcomplex

Genes assigned to this bin (1):
- Atru.chr7.976
